MapMan bin: Cellular respiration > pyruvate oxidation > mitochondrial pyruvate dehydrogenase complex > component E1 heterodimer > subunit beta
Species: Marchantia polymorpha
Database: MapMan bin assignment (PLAZA 5.0)
Identifier: 2.2.1.1.2
Parent bin: Cellular respiration > pyruvate oxidation > mitochondrial pyruvate dehydrogenase complex > component E1 heterodimer

Genes assigned to this bin (1):
- Mapoly0105s0021
